One subsystem of EMBL GEMs Sulfurimonas denitrificans DSM 1251, a genome-scale metabolic model of Sulfurimonas denitrificans DSM 1251: 12 reactions and 9 genes.
The model file names no subsystems; reactions are grouped by the subsystem or pathway that their identifiers have in BiGG, VMH, KEGG or MetaCyc, so a group may be only a fragment of its pathway.

1. Enolase, EC 4.2.1.11
   D-Glycerate 2-phosphate <=> H2O + Phosphoenolpyruvate  (cytosol)
   Genes: WP_011373615.1

2. Hexokinase (D-glucose:ATP), EC 2.7.1.2
   ATP + D-Glucose => ADP + D-Glucose 6-phosphate + H+  (cytosol)

3. Glucose-6-phosphate isomerase, EC 5.3.1.9
   D-Glucose 6-phosphate <=> D-Fructose 6-phosphate  (cytosol)
   Genes: WP_011373101.1

4. Phosphofructokinase, EC 2.7.1.11
   ATP + D-Fructose 6-phosphate => ADP + D-Fructose 1,6-bisphosphate + H+  (cytosol)
   Genes: WP_011372182.1

5. Fructose-bisphosphate aldolase, EC 4.1.2.13
   D-Fructose 1,6-bisphosphate <=> Dihydroxyacetone phosphate + Glyceraldehyde 3-phosphate  (cytosol)
   Genes: WP_011372143.1

6. Triose-phosphate isomerase, EC 5.3.1.1
   Dihydroxyacetone phosphate <=> Glyceraldehyde 3-phosphate  (cytosol)
   Genes: WP_011373367.1 or WP_011373368.1

7. Glyceraldehyde-3-phosphate dehydrogenase, EC 1.2.1.59
   Glyceraldehyde 3-phosphate + NAD+ + Phosphate <=> 3-Phospho-D-glyceroyl phosphate + H+ + NADH  (cytosol)
   Genes: WP_011373369.1

8. Glyceraldehyde-3-phosphate dehydrogenase (NAD(P)+) (phosphorylating), EC 1.2.1.59
   3-Phospho-D-glyceroyl phosphate + H+ + NADPH => Glyceraldehyde 3-phosphate + NADP+ + Phosphate  (cytosol)
   Genes: WP_011373369.1

9. Phosphoglycerate kinase, EC 2.7.2.3
   3-Phospho-D-glycerate + ATP <=> 3-Phospho-D-glyceroyl phosphate + ADP  (cytosol)
   Genes: WP_011373368.1

10. Fructose-bisphosphatase, EC 3.1.3.11
   D-Fructose 1,6-bisphosphate + H2O => D-Fructose 6-phosphate + Phosphate  (cytosol)
   Genes: WP_011372693.1

11. Phosphoglycerate mutase, EC 5.4.2.12
   D-Glycerate 2-phosphate <=> 3-Phospho-D-glycerate  (cytosol)
   Genes: WP_011373232.1

12. Pyruvate-ferredoxin oxidoreductase, EC 1.2.7.1, 1.2.7.11
   CoA + Pyruvate + 2 Oxidized ferredoxin => Acetyl-CoA + CO2 + H+ + 2 Reduced ferredoxin  (cytosol)

Subsystem: Glycolysis / Gluconeogenesis